Multi-process regulation > Programmed Cell Death (PCD) system
Gossypium hirsutum, MapMan bin assignment (PLAZA 5.0)

Identifier: 27.2
Parent bin: Multi-process regulation
Child terms with annotated genes: Multi-process regulation > Programmed Cell Death (PCD) system > PCD regulatory protein (LSD/LOL) (12); Multi-process regulation > Programmed Cell Death (PCD) system > PCD regulatory factor (ILP) (6); Multi-process regulation > Programmed Cell Death (PCD) system > PCD regulatory protein (CAD1) (6); Multi-process regulation > Programmed Cell Death (PCD) system > PCD regulatory protein (NSL1) (4); Multi-process regulation > Programmed Cell Death (PCD) system > LSD-interacting PCD regulatory protein (GILP) (6); Multi-process regulation > Programmed Cell Death (PCD) system > PCD suppressor (BI-1) (7); Multi-process regulation > Programmed Cell Death (PCD) system > vacuole-mediated cell death (53); Multi-process regulation > Programmed Cell Death (PCD) system > PCD suppressor (BON) (8); Multi-process regulation > Programmed Cell Death (PCD) system > BON-interacting PCD co-suppressor (BAP) (6); Multi-process regulation > Programmed Cell Death (PCD) system > PCD suppressor protein kinase (ADI3) (2); Multi-process regulation > Programmed Cell Death (PCD) system > PCD regulatory factor (PDCD5) (3); Multi-process regulation > Programmed Cell Death (PCD) system > CPR5-CKI signalling pathway (12)

Multi-process regulation > Programmed Cell Death (PCD) system > PCD regulatory protein (LSD/LOL) (12):
Gohir.D10G004900, Gohir.D05G164700, Gohir.A05G111400, Gohir.D08G178100, Gohir.A05G161900, Gohir.A08G157800, Gohir.D12G211800, Gohir.D05G111800, Gohir.A06G202300, Gohir.A10G004900, Gohir.D06G219400, Gohir.A12G209100

Multi-process regulation > Programmed Cell Death (PCD) system > PCD regulatory factor (ILP) (6):
Gohir.D07G044900, Gohir.A06G139800, Gohir.A10G043600, Gohir.A07G040700, Gohir.D06G144500, Gohir.D10G044800

Multi-process regulation > Programmed Cell Death (PCD) system > PCD regulatory protein (CAD1) (6):
Gohir.A05G152500 Gohir.A02G003800 Gohir.D09G214500 Gohir.D05G155100 Gohir.D02G004200 Gohir.A09G213650

Multi-process regulation > Programmed Cell Death (PCD) system > PCD regulatory protein (NSL1) (4):
Gohir.A05G159600, Gohir.A06G211400, Gohir.D05G162300, Gohir.D06G209800

Multi-process regulation > Programmed Cell Death (PCD) system > LSD-interacting PCD regulatory protein (GILP) (6):
- Gohir.A01G021300
- Gohir.A03G151200
- Gohir.A12G140500
- Gohir.D01G019700
- Gohir.D02G174200
- Gohir.D12G145100

Multi-process regulation > Programmed Cell Death (PCD) system > PCD suppressor (BI-1) (7):
- Gohir.A03G004800
- Gohir.A08G165400
- Gohir.A11G028900
- Gohir.A12G213700
- Gohir.D08G184100
- Gohir.D11G027400
- Gohir.D12G216300

Multi-process regulation > Programmed Cell Death (PCD) system > vacuole-mediated cell death (53):
- Gohir.A01G014900
- Gohir.A08G172700
- Gohir.A03G174800
- Gohir.A13G126850
- Gohir.D01G010500
- Gohir.D08G191300
- Gohir.A03G174400
- Gohir.A07G022144
- Gohir.A08G140300
- Gohir.D10G056366
- Gohir.A12G195400
- Gohir.D13G054100
- Gohir.D06G182400
- Gohir.D12G013400
- Gohir.D04G151900
- Gohir.A06G090200
- Gohir.A04G111600
- Gohir.D12G220366
- Gohir.D06G182150
- Gohir.A10G054400
- Gohir.A06G172802
- Gohir.A06G172806
- Gohir.D06G182200
- Gohir.D13G130500
- Gohir.A01G014800
- Gohir.D08G107400
- Gohir.D06G182366
- Gohir.D06G182000
- Gohir.D08G161300
- Gohir.D06G182300
- Gohir.A06G172902
- Gohir.D02G198100
- Gohir.D06G089200
- Gohir.A13G067600
- Gohir.A12G012800
- Gohir.A06G172900
- Gohir.D06G183733
- Gohir.D09G107300
- Gohir.D06G182500
- Gohir.D06G181600
- Gohir.A09G110840
- Gohir.D12G220432
- Gohir.A12G217900
- Gohir.D05G045550
- Gohir.D06G182566
- Gohir.D10G056432
- Gohir.D02G197600
- Gohir.D12G197800
- Gohir.D07G023000
- Gohir.D06G183700
- Gohir.D06G182333
- Gohir.D01G010600
- Gohir.A06G173700

Multi-process regulation > Programmed Cell Death (PCD) system > PCD suppressor (BON) (8):
- Gohir.D03G110500
- Gohir.A11G038600
- Gohir.D13G103300
- Gohir.A03G056100
- Gohir.D09G248700
- Gohir.D11G041900
- Gohir.A13G099900
- Gohir.A09G247900

Multi-process regulation > Programmed Cell Death (PCD) system > BON-interacting PCD co-suppressor (BAP) (6):
- Gohir.A11G086200
- Gohir.A12G104400
- Gohir.A12G104600
- Gohir.D11G090400
- Gohir.D12G108300
- Gohir.D12G108400

Multi-process regulation > Programmed Cell Death (PCD) system > PCD suppressor protein kinase (ADI3) (2):
- Gohir.A08G138500
- Gohir.D08G159800

Multi-process regulation > Programmed Cell Death (PCD) system > PCD regulatory factor (PDCD5) (3):
Gohir.D10G039300, Gohir.A08G088100, Gohir.A10G038300

Multi-process regulation > Programmed Cell Death (PCD) system > CPR5-CKI signalling pathway (12):
- Gohir.A01G128800
- Gohir.A02G134000
- Gohir.A05G084500
- Gohir.A05G290700
- Gohir.A05G393600
- Gohir.A07G105600
- Gohir.D01G118400
- Gohir.D03G045400
- Gohir.D04G021300
- Gohir.D05G087300
- Gohir.D05G291900
- Gohir.D07G109600
